RNA processing > organelle machinery > RNA modification > C-to-U RNA editing > PPR-type RNA editing factor activities > RNA editing factor (MEF9)
Populus trichocarpa, MapMan bin assignment (PLAZA 5.0)

Identifier: 16.11.3.3.4.7
Parent bin: RNA processing > organelle machinery > RNA modification > C-to-U RNA editing > PPR-type RNA editing factor activities

Genes assigned to this bin (1):
- LOC7474982 (pentatricopeptide repeat-containing protein At1g62260, mitochondrial)
